# Glycoside Hydrolase family GH2_18

CAZy family.
Mechanism: Retaining e
Clan: GH-A
3D Structure Status: ( β / α ) 8 barrel
Catalytic Nucleophile/Base: Glu (experimental)
Catalytic Proton Donor: Glu (experimental)

Activities (name, then the residues and bonds around the reacting bond, then the reactant):
EC 3.2.1.55: a-L-arabinofuranosidase [aLAraf 1,X alcohol H2O
EC 3.2.1.146: b-galactofuranosidase [bDGalf 1,X alcohol H2O
Characterized enzymes:
β-D-galactofuranosidase (ORF1110), EC 3.2.1.146 - Streptomyces sp. JHA19; GenBank BAS29529.1; UniProt A0A0K2SRV3; PDB 9J6M, 9J6N
β-D-galactofuranosidase (ORF0643), EC 3.2.1.146 - Streptomyces sp. JHA26; GenBank BAW98477.1; UniProt A0A1Q2U3E4
β-D-galactofuranosidase (AaGH2), EC 3.2.1.146 - Amesomyces atrobrunneus; GenBank UOO01254.1
α-L-arabinofuranosidase / β-D-galactofuranosidase (Afu2g14520; AFUA_2G14520), EC 3.2.1.55, 3.2.1.146 - Aspergillus fumigatus Af293; GenBank EAL93747.2; UniProt Q4X068
β-D-galactofuranosidase (GfgA; AN2395), EC 3.2.1.146 - Aspergillus nidulans FGSC A4; GenBank EAA64506.1; UniProt A0A1U8QH40